Pathway: Phosphotransferase system (PTS) - Kocuria marina subsp. indica
KEGG pathway kii02060
Organism: Kocuria marina subsp. indica (Prokaryotes > Bacteria > Actinomycetota > Kocuria)
Derived from the reference map by orthology, which does not show that the pathway is active here.
Only part of this genome's gene assignments is listed here.
Class: Environmental Information Processing > Membrane transport

Interactions and regulation (reference wiring, genes placed by orthology):
  Key: -> activation, -| inhibition, => induced expression, =| repressed expression, --- binding, -+- dissociation, ..> indirect effect, -/- lost interaction, ... state change.
  ptsP -> KocCE7_09865 [ptsH] (phosphorylation)
  KocCE7_09865 [ptsH] -> KocCE7_09875 [fruA] (phosphorylation)
  KocCE7_09880 [fruK]/KocCE7_12040 [fruK] is linked to beta-D-Fructose 1,6-bisphosphate (relation type not given)

Genes:
  KocCE7_09880: 1-phosphofructokinase family hexose kinase [K00882; EC 2.7.1.56]
  KocCE7_12040: phosphofructokinase [K00882; EC 2.7.1.56]
  KocCE7_09875: PTS sugar transporter [K02770; EC 2.7.1.202]
  KocCE7_09865: HPr family phosphocarrier protein [K02784]
  ptsP (KocCE7_09870): phosphoenolpyruvate--protein phosphotransferase [K08483; EC 2.7.3.9]
